Zymoseptoria_brevis_gca_000966595.ASM96659v1-M-810.5470989025437 (icakin/zt-temperature-prothioconazole): Glycolysis / Gluconeogenesis
Organism: Zymoseptoria brevis
20 reactions and 20 genes.
The model file names no subsystems; reactions are grouped by the subsystem or pathway that their identifiers have in BiGG, VMH, KEGG or MetaCyc, so a group may be only a fragment of its pathway.

1. Acetaldehyde:NAD+ oxidoreductase (1.2.1.3|1.2.1.5) (UF00495_M)
   acetaldehyde + H2O + NAD(1-) => acetate + 2 H+ + NADH(2-)  (mitochondrion)
   Genes: KJY01957 or KJX97185 or KJX94385 or KJX95724
   KEGG R00710

2. Acetaldehyde:NADP+ oxidoreductase(1.2.1.4|1.2.1.5|1.2.1.-) (UF00503_C)
   acetaldehyde + H2O + NADP(3-) => acetate + 2 H+ + NADPH(4-)  (cytosol)
   Genes: KJY01957 or KJX97185 or KJX94385 or KJX95724
   KEGG R00711

3. Acetate:CoA ligase (AMP-forming) (6.2.1.1) (UF02268_C)
   acetate + ATP(4-) + coenzyme A(4-) => acetyl-CoA(4-) + AMP(2-) + diphosphate(3-)  (cytosol)
   Genes: KJX94893
   KEGG R00235

4. Acetaldehyde:NADP+ oxidoreductase(1.2.1.4|1.2.1.5|1.2.1.-) (UF00503_M)
   acetaldehyde + H2O + NADP(3-) => acetate + 2 H+ + NADPH(4-)  (mitochondrion)
   Genes: KJY01957 or KJX97185 or KJX94385 or KJX95724
   KEGG R00711

5. ethanol:NAD+ oxidoreductase (1.1.1.1|1.1.1.71) (UF00022_C)
   acetaldehyde + H+ + NADH(2-) <=> ethanol + NAD(1-)  (cytosol)
   Genes: KJX93596 or KJX94940
   KEGG R00754

6. D-glyceraldehyde-3-phosphate:NAD+ oxidoreductase (phosphorylating) (1.2.1.12|1.2.1.59) (UF00470_C)
   D-glyceraldehyde 3-phosphate(2-) + NAD(1-) + phosphate => 3-phosphonato-D-glyceroyl phosphate(4-) + H+ + NADH(2-)  (cytosol)
   Genes: KJY01224
   KEGG R01061

7. ATP:3-phospho-D-glycerate 1-phosphotransferase (2.7.2.3) (UF01405_C)
   3-phosphonato-D-glyceroyl phosphate(4-) + ADP(3-) <=> 3-phosphonato-D-glycerate(3-) + ATP(4-)  (cytosol)
   Genes: KJX96690
   KEGG R01512

8. D-phosphoglycerate 2.3-phosphomutase (5.4.2.11|5.4.2.12) (UF02225_C)
   3-phosphonato-D-glycerate(3-) <=> 2-phosphonato-D-glycerate(3-)  (cytosol)
   Genes: KJY00284
   KEGG R01518

9. 2-phospho-D-glycerate hydro-lyase (phosphoenolpyruvate-forming) (4.2.1.11) (UF01968_C)
   2-phosphonato-D-glycerate(3-) <=> H2O + phosphonatoenolpyruvate  (cytosol)
   Genes: KJY01506
   KEGG R00658

10. ATP:pyruvate 2-O-phosphotransferase (2.7.1.40) (UF01344_C)
   ADP(3-) + H+ + phosphonatoenolpyruvate => ATP(4-) + pyruvate  (cytosol)
   Genes: KJY02331
   KEGG R00200

11. ATP:D-glucose 6-phosphotransferase (2.7.1.1|2.7.1.2) (UF01272_C)
   ATP(4-) + alpha-D-glucose => ADP(3-) + alpha-D-glucose 6-phosphate(2-) + H+  (cytosol)
   Genes: KJX98596
   KEGG R01786

12. D-Glucose 6-phosphate ketol-isomerase (5.3.1.9) (UF02172_C)
   alpha-D-glucose 6-phosphate(2-) <=> beta-D-fructofuranose 6-phosphate(2-)  (cytosol)
   Genes: KJX97411
   KEGG R02740

13. ATP:D-fructose-6-phosphate 1-phosphotransferase (2.7.1.11) (UF01284_C)
   ATP(4-) + beta-D-fructofuranose 6-phosphate(2-) => ADP(3-) + beta-D-fructofuranose 1,6-bisphosphate(4-) + H+  (cytosol)
   Genes: KJX94440
   KEGG R04779

14. D-Fructose 1.6-bisphosphate 1-phosphohydrolase (3.1.3.11) (UF01618_C)
   beta-D-fructofuranose 1,6-bisphosphate(4-) + H2O => beta-D-fructofuranose 6-phosphate(2-) + phosphate  (cytosol)
   Genes: KJX93950
   KEGG R04780

15. D-fructose-1.6-bisphosphate D-glyceraldehyde-3-phosphate-lyase (glycerone-phosphate-forming) (4.1.2.13) (UF01924_C)
   beta-D-fructofuranose 1,6-bisphosphate(4-) <=> glycerone phosphate + D-glyceraldehyde 3-phosphate(2-)  (cytosol)
   Genes: KJY01647
   KEGG R01070

16. D-glyceraldehyde-3-phosphate aldose-ketose-isomerase (5.3.1.1) (UF02164_C)
   glycerone phosphate <=> D-glyceraldehyde 3-phosphate(2-)  (cytosol)
   Genes: KJX96014
   KEGG R01015

17. D-Glucose 1-phosphate 1.6-phosphomutase (5.4.2.2|5.4.2.5) (UF02226_C)
   alpha-D-glucose 6-phosphate(2-) <=> alpha-D-glucose 1-phosphate(2-)  (cytosol)
   Genes: KJX92348
   KEGG R00959

18. ATP:oxaloacetate carboxy-lyase (transphosphorylating phosphoenolpyruvate-forming) (4.1.1.49) (UF01906_C)
   ATP(4-) + oxaloacetate(2-) => ADP(3-) + CO2 + phosphonatoenolpyruvate  (cytosol)
   Genes: KJY01006
   KEGG R00341

19. short-chain-fatty-acid---CoA ligase (UF02297_C), EC 6.2.1.1
   ATP(4-) + coenzyme A(4-) + pentanoate => AMP(2-) + diphosphate(3-) + pentanoyl-CoA(4-)  (cytosol)
   Genes: KJX94893
   KEGG R00235

20. Acetaldehyde:NAD+ oxidoreductase (1.2.1.3|1.2.1.5) (UF00495_C)
   acetaldehyde + H2O + NAD(1-) => acetate + 2 H+ + NADH(2-)  (cytosol)
   Genes: KJY01957 or KJX97185 or KJX94385 or KJX95724
   KEGG R00710